Organism: Triticum turgidum
Source: MapMan bin assignment (PLAZA 5.0)

Genes assigned to this bin (1):
- TRITD3Bv1G270100

MapMan bin: Protein modification > targeting peptide maturation > endomembrane system > gamma secretase complex > component PEN2
Identifier: 18.11.1.5.3
Parent bin: Protein modification > targeting peptide maturation > endomembrane system > gamma secretase complex
